Fatty acid beta-oxidation in Azospirillum cavernae

Class: Lipid metabolism. Proteins placed by automatic annotation (unreviewed entries).

Member: 3-hydroxyacyl-CoA dehydrogenase (EC 1.1.1.35). Genes: D3877_26245 (A0A418VMB1), D3877_26905 (A0A418VNF1)
  a (3S)-3-hydroxyacyl-CoA + NAD(+) = a 3-oxoacyl-CoA + NADH + H(+) [RHEA:22432]
